Organism: Citrus clementina
Source: MapMan bin assignment (PLAZA 5.0)

Component BLOS1 (1):
LOC18051194

MapMan bin: Vesicle trafficking > endocytic trafficking > Retromer-mediated protein recycling > BLOC-1 regulatory complex
Identifier: 22.4.2.4
Parent bin: Vesicle trafficking > endocytic trafficking > Retromer-mediated protein recycling
Child terms with annotated genes: Vesicle trafficking > endocytic trafficking > Retromer-mediated protein recycling > BLOC-1 regulatory complex > component BLOS1 (1)
